# Amino acid metabolism > biosynthesis > aspartate family > aspartate-derived amino acids > isoleucine > valine/leucine/isoleucine aminotransferase

Organism: Acer truncatum
Source: MapMan bin assignment (PLAZA 5.0)

Genes assigned to this bin (6):
Atru.chr5.2198 Atru.chr13.890 Atru.chr13.895 Atru.chr13.894 Atru.chr13.896 Atru.chr3.1078

Identifier: 4.1.2.2.8.6
Parent bin: Amino acid metabolism > biosynthesis > aspartate family > aspartate-derived amino acids > isoleucine
